Organism: Paracoccus zhejiangensis. Proteins placed by automatic annotation (unreviewed entries).

Sub-pathway: L-glutamate 5-semialdehyde from L-glutamate
Step 1 of 2: glutamate 5-kinase (EC 2.7.2.11). Genes: proB (CX676_04655, A0A2H5EW90)
  L-glutamate + ATP = L-glutamyl 5-phosphate + ADP [RHEA:14877]
Step 2 of 2: glutamate-5-semialdehyde dehydrogenase (EC 1.2.1.41). Genes: proA (CX676_05400, A0A2H5EWK1)
  L-glutamate 5-semialdehyde + phosphate + NADP(+) = L-glutamyl 5-phosphate + NADPH + H(+) [RHEA:19541]

Sub-pathway: L-proline from L-glutamate 5-semialdehyde
Step 1 of 1: pyrroline-5-carboxylate reductase (EC 1.5.1.2). Genes: proC (CX676_00170, A0A2H5ETY6)
  L-proline + NAD(+) = (S)-1-pyrroline-5-carboxylate + NADH + 2 H(+) [RHEA:14105]
  L-proline + NADP(+) = (S)-1-pyrroline-5-carboxylate + NADPH + 2 H(+) [RHEA:14109]
Step 1 of 1: pyrroline-5-carboxylate reductase (EC 1.5.1.2). Genes: proC (CX676_10845, A0A2H5EZ83)
  L-proline + NADP(+) = (S)-1-pyrroline-5-carboxylate + NADPH + 2 H(+) [RHEA:14109]
  L-proline + NAD(+) = (S)-1-pyrroline-5-carboxylate + NADH + 2 H(+) [RHEA:14105]

Pathway: L-proline biosynthesis (amino-acid biosynthesis) in Paracoccus zhejiangensis.
